# Motor proteins - Thamnophis sirtalis (common garter snake)
KEGG pathway tsr04814
Organism: Thamnophis sirtalis (common garter snake) (Eukaryotes > Animals > Reptiles > Squamata)
The steps and any description are KEGG's general ones. This genome's genes are matched to them by orthology.
Only part of this genome's gene assignments is listed here.
Class: Cellular Processes > Cell motility

[Genes]
- DCTN1 (106538938): dynactin 1 [K04648]
- ACTG1 (106548496): actin, cytoplasmic 2 [K05692]
- MYL1 (106550957): myosin light chain 1 [K05738]
- TNNC1 (106543233): troponin C, slow skeletal and cardiac muscles [K05865]
- 106540316: tubulin alpha-4A chain [K07374]
- 106543324: tubulin alpha-8 chain [K07374]
- 106545017: tubulin alpha-8 chain-like [K07374]
- 106545766: tubulin alpha-1A chain [K07374]
- 106546597: tubulin alpha-1B chain-like [K07374]
- TUBA1A (106546598): tubulin alpha chain-like [K07374]
- 106546601: tubulin alpha-1C chain [K07374]
- 106550675: tubulin alpha-3 chain [K07374]
- 106556095: tubulin alpha-3 chain [K07374]
- TUBB3 (106537622): tubulin beta-3 chain [K07375]
- TUBB4B (106541969): tubulin beta-4B chain [K07375]
- TUBB1 (106546655): tubulin beta-6 chain [K07375]
- TUBB (106553108): tubulin beta-7 chain [K07375]
- TUBB4A (106553405): tubulin beta-4B chain-like [K07375]
- TUBB6 (106557274): tubulin beta-6 chain [K07375]
- MYO3A (106538213): myosin-IIIa [K08834; EC 2.7.11.1]
- MYO3B (106554885): myosin-IIIb-like [K08834; EC 2.7.11.1]
- MYL2 (106548632): myosin regulatory light chain 2, ventricular/cardiac muscle isoform [K10351]
- MYH10 (106540707): myosin-10 isoform X1 [K10352]
- MYH11 (106551878): myosin-11 [K10352]
- MYH9 (106552055): myosin-9 [K10352]
- 106553386: myosin-10-like isoform X1 [K10352]
- ACTA1 (106543751): actin, alpha skeletal muscle [K10354]
- 106540379: unconventional myosin-Ie-like [K10356]
- MYO1B (106540790): unconventional myosin-Ib [K10356]
- MYO1C (106543394): unconventional myosin-Ic [K10356]
- 106546872: unconventional myosin-Id-like [K10356]
- 106549222: unconventional myosin-Ia-like isoform X1 [K10356]
- MYO1H (106551517): unconventional myosin-Ih [K10356]
- MYO1E (106555800): unconventional myosin-Ie isoform X1 [K10356]
- MYO1D (106557250): unconventional myosin-Id [K10356]
- MYO5A (106540578): unconventional myosin-Va [K10357]
- MYO5C (106540588): unconventional myosin-Vc [K10357]
- MYO5B (106545856): unconventional myosin-Vb [K10357]
- 106545936: unconventional myosin-Va-like [K10357]
- MYO6 (106537877): unconventional myosin-VI [K10358]
- MYO18B (106544790): myosin XVIII [K10362]
- CAPZA3 (106540721): F-actin-capping protein subunit alpha-1-like [K10364]
- CAPZA1 (106548887): F-actin-capping protein subunit alpha-1 [K10364]
- CAPZA2 (106553641): F-actin-capping protein subunit alpha-2 isoform X1 [K10364]
- CAPZB (106548549): F-actin-capping protein subunit beta [K10365]
- TNNT1 (106548410): troponin T, slow skeletal muscle [K10372]
- TPM1 (106542874): tropomyosin alpha-1 chain [K10373]
- TPM4 (106554664): tropomyosin 4 [K10375]
- TUBG1 (106554203): tubulin gamma [K10389]
- TUBE1 (106537749): tubulin epsilon [K10391]
- KIF1B (106541545): kinesin family member 1 [K10392]
- KIF1A (106550026): kinesin family member 1 [K10392]
- KIF1C (106556651): kinesin family member 1 [K10392]
- KIF2C (106545237): kinesin family member 2/24 [K10393]
- KIF24 (106552899): kinesin family member 2/24 [K10393]
- KIF2A (106555278): kinesin family member 2/24 [K10393]
- KIF3A (106555276): kinesin family member 3A [K10394]
- KIF4A (106551970): kinesin family member 4 [K10395]
- KIF5B (106537571): kinesin-1 heavy chain [K10396; EC 5.6.1.3]
- KIF5C (106546014): kinesin heavy chain isoform 5C [K10396; EC 5.6.1.3]
- KIF5A (106548251): kinesin heavy chain isoform 5A [K10396; EC 5.6.1.3]
- KIF5B (106555221): kinesin-1 heavy chain-like [K10396; EC 5.6.1.3]
- KIF9 (106545358): kinesin family member 6/9 [K10397]
- KIF6 (106552612): kinesin family member 6/9 [K10397]
- KIF18A (106547007): kinesin family member 18A [K10401]
- KIF20A (106545402): kinesin family member 20 [K10402]
- KIF22 (106544767): kinesin family member 22 [K10403]
- KIF26A (106545842): kinesin family member 26 [K10404]
- KIF26B (106549284): kinesin family member 26 [K10404]
- KIFC1 (106551465): kinesin family member C1 (minus-end-directed kinesin ATPase) [K10405; EC 5.6.1.4]
- KIFC2 (106552922): kinesin family member C2/C3 [K10406]
- KIFC3 (106557173): kinesin family member C2/C3 [K10406]
- 106539311: kinesin light chain 1-like [K10407]
- KLC4 (106539710): kinesin light chain 1 isoform X1 [K10407]
- KLC1 (106543546): kinesin light chain 1-like [K10407]
- 106554276: kinesin light chain 1-like [K10407]
- KLC3 (106555796): kinesin light chain 3-like [K10407]
- DNAH8 (106540618): dynein heavy chain 8, axonemal-like [K10408]
- DNAH6 (106545232): dynein heavy chain 6, axonemal-like [K10408]
- DNAH14 (106548908): dynein heavy chain 14, axonemal [K10408]
- DNALI1 (106549855): dynein axonemal light intermediate chain 1 [K10410]
- DNAL1 (106541791): dynein axonemal light chain 1 [K10411]
- DNAL4 (106554668): dynein axonemal light chain 4 [K10412]
- DYNC1H1 (106557135): LOW QUALITY PROTEIN: cytoplasmic dynein 1 heavy chain 1 [K10413]
- DYNC2H1 (106544081): dynein cytoplasmic 2 heavy chain [K10414]
- DYNC1LI1 (106538346): dynein cytoplasmic 1 light intermediate chain [K10416]
- DYNC1LI2 (106552795): dynein cytoplasmic 1 light intermediate chain [K10416]
- 106552803: dynein cytoplasmic 1 light intermediate chain [K10416]
- DYNC2LI1 (106541405): dynein cytoplasmic 2 light intermediate chain [K10417]
- DYNLRB1 (106538619): dynein light chain roadblock-type [K10419]
- DYNLRB2 (106544425): dynein light chain roadblock-type [K10419]
- DYNLT1 (106542016): dynein light chain Tctex-type 1/3 [K10420]
- DCTN2 (106552743): dynactin 2 [K10424]
- DCTN3 (106539974): dynactin 3 [K10425]
- DCTN4 (106542934): dynactin 4 [K10426]
- DCTN5 (106541948): dynactin 5 [K10427]
- DCTN6 (106539811): dynactin 6 [K10428]
- DNAI2 (106544941): dynein axonemal intermediate chain 2 [K11143]
- CENPE (106547670): centromeric protein E [K11498]
- TNNC2 (106540213): troponin C, skeletal muscle [K12042]
- TNNI2 (106543032): troponin I, fast skeletal muscle [K12043]
- TNNI3 (106538688): troponin I, cardiac muscle [K12044]
- TNNT2 (106539198): troponin T, cardiac muscle [K12045]
- TNNT3 (106543029): troponin T, fast skeletal muscle [K12046]
- ACTA2 (106539259): actin, gamma-enteric smooth muscle [K12315]
- 106544672: actin, gamma-enteric smooth muscle-like [K12315]
- 106541385: myosin X [K12559]
- MYL3 (106540512): myosin light chain 3 [K12749]
- MYL4 (106556907): myosin light chain 4 [K12750]
- 106548183: myosin light polypeptide 6-like [K12751]
- MYL5 (106549692): myosin light chain 5 [K12753]
- MYL9 (106538627): myosin regulatory light polypeptide 9 isoform X1 [K12755]
- 106544631: myosin regulatory light polypeptide 9 [K12757]
- MYL11 (106548962): myosin regulatory light chain 2, skeletal muscle isoform [K12758]
- STARD9 (106546353): StAR-related lipid transfer protein 9 [K16491]
- HOOK3 (106545256): protein HOOK3 [K16536]
- ACTR1B (106550327): beta-centractin [K16575]
- ACTR1A (106554490): alpha-centractin isoform X1 [K16575]
- ACTR10 (106547542): actin-related protein 10 [K16576]
- BICDL2 (106543309): BICD family-like cargo adapter [K16756]
- KIF23 (106555547): kinesin family member 23 [K17387]
- KIF13A (106547972): kinesin family member 13 [K17914]
- KIF13B (106548540): kinesin family member 13 [K17914]
- KIF16B (106550686): kinesin family member 16B [K17916]
- KIF7 (106553064): kinesin family member 7 [K18806]
- KIF3B (106549462): kinesin family member 3B [K20196]
- KIF3C (106541758): kinesin family member 3C [K20197]
- MYO7B (106540896): myosin VIIb [K21868]
- KIF21A (106543145): kinesin family member 21 [K24185]
- KIF21B (106549241): kinesin family member 21 [K24185]
- KIF27 (106553572): kinesin family member 27 [K24186]
- 106542561: dynein axonemal intermediate chain 3 [K24722]
- DNAI4 (106539962): dynein axonemal intermediate chain 4 [K24723]
- KIFAP3 (106545676): kinesin-associated protein 3 [K25388]
- DYNLT2 (106550888): dynein light chain Tctex-type 2 [K25419]
- DYNLT4 (106545388): dynein light chain Tctex-type 4 [K25420]
- DYNLT5 (106539953): dynein light chain Tctex-type 5 [K25421]
- MYO19 (106551864): unconventional myosin-XIX [K25838]
- KIF19 (106544937): kinesin family member 19 [K26157]
